Organism: Davidia involucrata
Source: MapMan bin assignment (PLAZA 5.0)

Genes assigned to this bin (3):
- Dinv09347
- Dinv22170
- Dinv43432

MapMan bin: Photosynthesis > photophosphorylation > photosystem II > PS-II complex > component PsbTn
Identifier: 1.1.1.2.10
Parent bin: Photosynthesis > photophosphorylation > photosystem II > PS-II complex
